A KEGG organism pathway
Organism: Phalaenopsis equestris (Eukaryotes > Plants > Monocots > Orchid family)
Genes are placed on KEGG's reference pathway by orthology. The organism may not use every step.

Genes:
- 110030369: guanine nucleotide-binding protein subunit beta isoform X1 [K04536]
- 110023263: solute carrier family 40 member 1-like isoform X1 [K14685]
- 110020698: heptahelical transmembrane protein 4-like [K07297]
- 110020832: LOW QUALITY PROTEIN: heptahelical transmembrane protein 4-like [K07297]
- 110021397: heptahelical transmembrane protein 4-like [K07297]
- 110025225: heptahelical transmembrane protein 4-like [K07297]
- 110031245: heptahelical transmembrane protein ADIPOR1 [K07297]
- 110033950: heptahelical transmembrane protein 1-like isoform X1 [K07297]
- 110034829: heptahelical transmembrane protein ADIPOR2-like [K07297]
- 110034863: heptahelical transmembrane protein ADIPOR2-like [K07297]
- 110038180: LOW QUALITY PROTEIN: heptahelical transmembrane protein 4-like [K07297]

This pathway is Hormone signaling - Phalaenopsis equestris.
KEGG pathway peq04081
Class: Environmental Information Processing > Signaling molecules and interaction
